miRNA regulation of prostate cancer signaling pathways
Organism: Equus caballus. WikiPathways WP3981.
This pathway was inferred from Homo sapiens pathway WP3981.gpml (WP3981_r108114) with a 100.0% conversion rate.
Classified as: cancer pathway; prostate cancer

Diagrammatic scheme depicting potential survival pathway-related gene targets of the downregulated microRNAs and their signaling pathways in prostate cancer cells. An integrated in silico and computational prediction databases (DIANA-micro T-CDS, miRBase, and TargetScan) were employed to predict potential targets of a subset of highly downregulated miRNAs (>2-fold) in prostate tumors.
Note that some targeting miRNAs were removed from the original publication figure for clarity. These are represented in supplementary table S3: http://journals.sagepub.com/doi/suppl/10.1177/1535370216681554.

How the pathway is wired:
- (MIR3682, MIR1299, MIR4325, MIR4763, MIR548, MIR3120, MIR3664, MIR4311, MIR363) inhibits PDGFRB
- PDGFRB leads to PIK3CA
- PDGFRB leads to GRB2
- PIK3CA leads to PIP3
- PIP3 leads to AKT3
- AKT3 inhibits CASP9 {P}
- AKT3 inhibits BAD
- AKT3 inhibits FOXO1 {P}
- AKT3 inhibits CDKN1A {P}
- AKT3 inhibits CDKN1B {P}
- AKT3 leads to MDM2 {P}
- AKT3 inhibits GSK3B {P}
- AKT3 leads to IKBKG {P}
- AKT3 leads to MTOR {P}
- AKT3 leads to AR (dashed line)
- CASP9 {P} leads to Apoptosis inhibition (dashed line)
- BAD leads to Apoptosis inhibition (dashed line)
- FOXO1 {P} leads to Apoptosis inhibition (dashed line)
- GSK3B {P} inhibits CREB3L1 {P}
- GSK3B {P} inhibits CTNNB1 {P}
- CREB3L1 {P} inhibits CREBBP [nucleus]
- CREBBP [nucleus] leads to TP53 [nucleus]
- TP53 [nucleus] leads to DNA [nucleus]
- DNA [nucleus] leads to Impaired G1 and G2 arrest Reduced apoptosis Genomic instabillity [nucleus] (dashed line)
- CTNNB1 {P} inhibits CREBBP [nucleus]
- CTNNB1 {P} leads to TCF7 [nucleus]
- TCF7 [nucleus] leads to DNA [nucleus]
- DNA [nucleus] -> CCND1 [nucleus] (transcription/translation)
- CCND1 [nucleus] leads to Cell proliferation [nucleus] (dashed line)
- IKBKG {P} leads to NFKBIA
- NFKBIA -- NFKB1
- NFKB1 leads to DNA [nucleus]
- DNA [nucleus] -> BCL2 [nucleus] (transcription/translation)
- BCL2 [nucleus] leads to Cell survival [nucleus] (dashed line)
- MTOR {P} leads to Tumor growth (dashed line)
- AR leads to DNA [nucleus]
- DNA [nucleus] -> PSA [nucleus] (transcription/translation)
- PSA [nucleus] leads to Cell proliferation Survival [nucleus] (dashed line)
- GRB2 leads to SOS1
- SOS1 leads to KRAS
- KRAS leads to RAF1 {P}
- RAF1 {P} leads to (MAP2K1, MAP2K2)
- (MAP2K1, MAP2K2) leads to MAPK1 {P}
- MAPK1 {P} leads to AR (dashed line)
- (MIR200A, MIR30D, MIR4664, MIR603) inhibits PDGFA
- PDGFA binds PDGFRB
- (CDKN1A {P}, CDKN1B {P}) leads to Cell cycle progression (dashed line)
- (MIR3149, MIR466, MIR603, MIR3664) inhibits GRB2
- (MIR3714, MIR30D, MIR466, MIR4311) inhibits SOS1
- (MIR337, MIR30D, MIR4517) inhibits KRAS
- (MIR589, MIR3714) inhibits RAF1 {P}

Members (49): MAP2K1, CREBBP, NFKB1, PDGFA, MIR3682, AR, TP53, NFKBIA, BCL2, PSA, MIR589, CCND1, MIR1299, MIR4325, MIR4763, MIR3120, MIR3664, MIR4311, MIR363, PDGFRB, MIR200A, MIR30D, MIR4664, MIR603, MIR3149, MIR466, MIR3714, MIR337, MIR4517, PIK3CA, GRB2, SOS1, KRAS, RAF1, MAPK1, AKT3, CASP9, BAD, FOXO1, CDKN1A, CDKN1B, MDM2, GSK3B, IKBKG, MTOR, CREB3L1, CTNNB1, TCF7, MAP2K2

Compounds: DNA (CHEBI:16991), PIP3 (CHEBI:16618)

Diagram labels: Apoptosis; Nucleus; PI3K-Akt signaling pathway; Cell Cycle; p53 signaling pathway; Cytokine-Cytokine receptor interaction; MAPK signaling pathway; Other target events
Notes on components:
- MIR4763: Annotated with MIMAT because BridgeDb version not yet up-to-date with latest
- MIR548: mirbase: no human MIR548
- MIR363: Annotated with MIMAT because BridgeDb version not yet up-to-date with latest
- MIR3714: Annotated with MIMAT because BridgeDb version not yet up-to-date with latest
- MIR4517: Annotated with MIMAT because BridgeDb version not yet up-to-date with latest
References:
- Moustafa AA et al. (2017) Identification of microRNA signature and potential pathway targets in prostate cancer. Exp Biol Med (Maywood). PMID 27903835